5-methoxycarbonylmethyl-2-thiouridine-tRNA biosynthesis in Trypanosoma rangeli SC58

Class: tRNA modification. Proteins placed by automatic annotation (unreviewed entries).

Member: tRNA carboxymethyluridine synthase (EC 2.3.1.311). Genes: TRSC58_04066 (A0A061J1P8), TRSC58_00540 (A0A061J8E5)
  uridine(34) in tRNA + acetyl-CoA + S-adenosyl-L-methionine + H2O = 5-(carboxymethyl)uridine(34) in tRNA + 5'-deoxyadenosine + L-methionine + CoA + 2 H(+) [RHEA:61020]
Other members. Genes: TRSC58_05491 (A0A061IUM1), TRSC58_01813 (A0A061J6G2)
